Organism: Utricularia gibba
Source: MapMan bin assignment (PLAZA 5.0)

Arginine methyltransferase (1):
unitig_0.g2194

MapMan bin: RNA processing > pre-mRNA splicing > spliceosome-associated non-snRNP MOS4-associated complex (MAC) > recruitment to spliceosome
Identifier: 16.2.5.3
Parent bin: RNA processing > pre-mRNA splicing > spliceosome-associated non-snRNP MOS4-associated complex (MAC)
Child terms with annotated genes: RNA processing > pre-mRNA splicing > spliceosome-associated non-snRNP MOS4-associated complex (MAC) > recruitment to spliceosome > arginine methyltransferase (PRMT5/CAU1) (1)
